# Cellular respiration > oxidative phosphorylation > cytochrome c > CCM cytochrome c maturation system (system I) > apocytochrome-heme assembly complex

Organism: Glycine max
Source: MapMan bin assignment (PLAZA 5.0)

Cellular respiration > oxidative phosphorylation > cytochrome c > CCM cytochrome c maturation system (system I) > apocytochrome-heme assembly complex > component CcmH (2):
LOC100306221, LOC102660330

Identifier: 2.4.4.2.3
Parent bin: Cellular respiration > oxidative phosphorylation > cytochrome c > CCM cytochrome c maturation system (system I)
Child terms with annotated genes: Cellular respiration > oxidative phosphorylation > cytochrome c > CCM cytochrome c maturation system (system I) > apocytochrome-heme assembly complex > component CcmH (2)
